AGORA2 Herbaspirillum huttiense AU6965 10 3: CoA synthesis
Organism: Herbaspirillum huttiense AU6965 10 3
10 reactions and 11 genes.
Reactions are grouped by the subsystem they have in other AGORA2 strains.

reaction | equation | compartment | EC | gene rule | PMID
acyl-carrier protein synthase | apoprotein + CoA -> acyl carrier protein + H+ + adenosine 3,5-bismonophosphate(4-) | cytoplasm | 2.7.8.7 | Herbaspirillum_huttiense_AU6965_10_3__.RAST.CDS.881 | -
3-methyl-2-oxobutanoate hydroxymethyltransferase | 3-methyl-2-oxobutanoate + H2O + 5,10-Methylenetetrahydrofolate -> 2-Dehydropantoate + 5,6,7,8-Tetrahydrofolate | cytoplasm | 2.1.2.11 | Herbaspirillum_huttiense_AU6965_10_3__.RAST.CDS.2707 | -
2 dehydropantoate 2 reductase | 2-Dehydropantoate + H+ + NADPH <-> NADP+ + (R)-Pantoate | cytoplasm | 1.1.1.169 | Herbaspirillum_huttiense_AU6965_10_3__.RAST.CDS.648 or Herbaspirillum_huttiense_AU6965_10_3__.RAST.CDS.773 or Herbaspirillum_huttiense_AU6965_10_3__.RAST.CDS.154 | -
pantothenate synthase | beta-alanine + ATP + (R)-Pantoate -> AMP + H+ + (R)-Pantothenate + Diphosphate | cytoplasm | 6.3.2.1 | Herbaspirillum_huttiense_AU6965_10_3__.RAST.CDS.2457 | -
Pantothenate Kinase | ATP + (R)-Pantothenate -> D-4-Phosphopantothenate + ADP + H+ | cytoplasm | 2.7.1.33 | Herbaspirillum_huttiense_AU6965_10_3__.RAST.CDS.1814 or Herbaspirillum_huttiense_AU6965_10_3__.RAST.CDS.5163 | -
Phosphopantothenate-Cysteine Ligase | D-4-Phosphopantothenate + ATP + L-cysteine -> N-((R)-4-Phosphopantothenoyl)-L-cysteine + AMP + H+ + Diphosphate | cytoplasm | 6.3.2.-, 6.3.2.5 | Herbaspirillum_huttiense_AU6965_10_3__.RAST.CDS.235 | -
Phosphopantothenoylcysteine Decarboxylase | N-((R)-4-Phosphopantothenoyl)-L-cysteine + H+ -> CO2 + Pantetheine 4-phosphate | cytoplasm | 4.1.1.36 | Herbaspirillum_huttiense_AU6965_10_3__.RAST.CDS.235 and Herbaspirillum_huttiense_AU6965_10_3__.RAST.CDS.235 | -
Phosphopantetheine Adenylyltransferase (Ec 2.7.7.3) | ATP + H+ + Pantetheine 4-phosphate -> Dephospho-CoA + Diphosphate | cytoplasm | - | Herbaspirillum_huttiense_AU6965_10_3__.RAST.CDS.1951 | -
Dephospho Coenzyme A Kinase | ATP + Dephospho-CoA -> ADP + CoA + H+ | cytoplasm | 2.7.1.24 | Herbaspirillum_huttiense_AU6965_10_3__.RAST.CDS.3017 | -
(R)-4-Phosphopantothenate:L-Cysteine Ligase Ec:6.3.2.5 | D-4-Phosphopantothenate + CTP + L-cysteine -> N-((R)-4-Phosphopantothenoyl)-L-cysteine + CMP + H+ + Diphosphate | cytoplasm | 6.3.2.5 | Herbaspirillum_huttiense_AU6965_10_3__.RAST.CDS.235 | -

Genes: Herbaspirillum_huttiense_AU6965_10_3__.RAST.CDS.881, Herbaspirillum_huttiense_AU6965_10_3__.RAST.CDS.3017, Herbaspirillum_huttiense_AU6965_10_3__.RAST.CDS.648, Herbaspirillum_huttiense_AU6965_10_3__.RAST.CDS.773, Herbaspirillum_huttiense_AU6965_10_3__.RAST.CDS.154, Herbaspirillum_huttiense_AU6965_10_3__.RAST.CDS.2707, Herbaspirillum_huttiense_AU6965_10_3__.RAST.CDS.2457, Herbaspirillum_huttiense_AU6965_10_3__.RAST.CDS.1814, Herbaspirillum_huttiense_AU6965_10_3__.RAST.CDS.5163, Herbaspirillum_huttiense_AU6965_10_3__.RAST.CDS.235, Herbaspirillum_huttiense_AU6965_10_3__.RAST.CDS.1951